Riboflavin metabolism - Microbacterium betulae
KEGG pathway mbet00740
Organism: Microbacterium betulae (Prokaryotes > Bacteria > Actinomycetota > Microbacterium)
The steps and any description are KEGG's general ones. This genome's genes are matched to them by orthology.
Class: Metabolism > Metabolism of cofactors and vitamins

## Riboflavin biosynthesis, plants and bacteria, GTP => riboflavin/FMN/FAD (module M00125, partly present)
Step 1: GTP => 2,5-Diamino-6-(5-phospho-D-ribosylamino)pyrimidin-4(3H)-one. GTP + 4 H2O <=> Formate + 2,5-Diamino-6-(5-phospho-D-ribosylamino)pyrimidin-4(3H)-one + 2 Orthophosphate (R00425, EC 3.5.4.25). Catalysed by GTP cyclohydrolase II: N8K70_12740; 3,4-dihydroxy 2-butanone 4-phosphate synthase / GTP cyclohydrolase II: ribA (N8K70_03540).
Step 2: 2,5-Diamino-6-(5-phospho-D-ribosylamino)pyrimidin-4(3H)-one => 5-Amino-6-(5'-phosphoribosylamino)uracil. 2,5-Diamino-6-(5-phospho-D-ribosylamino)pyrimidin-4(3H)-one + H2O <=> 5-Amino-6-(5'-phosphoribosylamino)uracil + Ammonia (R03459, EC 3.5.4.26). Catalysed by diaminohydroxyphosphoribosylaminopyrimidine deaminase / 5-amino-6-(5-phosphoribosylamino)uracil reductase: ribD (N8K70_03550).
Step 3: 5-Amino-6-(5'-phosphoribosylamino)uracil => 5-Amino-6-(5'-phospho-D-ribitylamino)uracil. 5-Amino-6-(5'-phospho-D-ribitylamino)uracil + NADP+ <=> 5-Amino-6-(5'-phosphoribosylamino)uracil + NADPH + H+ (R03458, EC 1.1.1.193). Catalysed by diaminohydroxyphosphoribosylaminopyrimidine deaminase / 5-amino-6-(5-phosphoribosylamino)uracil reductase: ribD.
Step 4: 5-Amino-6-(5'-phospho-D-ribitylamino)uracil => 5-Amino-6-(1-D-ribitylamino)uracil. 5-Amino-6-(5'-phospho-D-ribitylamino)uracil + H2O <=> 5-Amino-6-(1-D-ribitylamino)uracil + Orthophosphate (R07280, EC 3.1.3.104). Catalysed by 5-amino-6-(5-phospho-D-ribitylamino)uracil phosphatase: N8K70_14515.
Step 5: New starting compound: D-Ribulose 5-phosphate => L-3,4-Dihydroxybutan-2-one 4-phosphate. D-Ribulose 5-phosphate <=> L-3,4-Dihydroxybutan-2-one 4-phosphate + Formate (R07281, EC 4.1.99.12). Catalysed by 3,4-dihydroxy 2-butanone 4-phosphate synthase / GTP cyclohydrolase II: ribA.
Step 6: 5-Amino-6-(1-D-ribitylamino)uracil + L-3,4-Dihydroxybutan-2-one 4-phosphate => 6,7-Dimethyl-8-(D-ribityl)lumazine. 5-Amino-6-(1-D-ribitylamino)uracil + L-3,4-Dihydroxybutan-2-one 4-phosphate <=> 6,7-Dimethyl-8-(D-ribityl)lumazine + 2 H2O + Orthophosphate (R04457, EC 2.5.1.78). Catalysed by 6,7-dimethyl-8-ribityllumazine synthase: ribH (N8K70_03535).
Step 7: 6,7-Dimethyl-8-(D-ribityl)lumazine => Riboflavin. Reaction R00066. No gene is listed for this step.
Step 8: Riboflavin => FMN. ATP + Riboflavin <=> ADP + FMN (R00549, EC 2.7.1.26). Catalysed by riboflavin kinase / FMN adenylyltransferase: N8K70_11840.
Step 9: FMN => FAD. ATP + FMN <=> Diphosphate + FAD (R00161, EC 2.7.7.2). Catalysed by riboflavin kinase / FMN adenylyltransferase: N8K70_11840.

## Further reactions
- Dimethylallyl phosphate + Reduced FMN => Prenylated FMNH2. Dimethylallyl phosphate + Reduced FMN <=> Prenylated FMNH2 + Orthophosphate (R11225, EC 2.5.1.129). Catalysed by flavin prenyltransferase: N8K70_16515.
- FMN => Reduced FMN. Reduced FMN + NADP+ <=> FMN + NADPH + H+ (R05706, EC 1.5.1.38). Catalysed by FMN reductase: N8K70_05195, N8K70_11725, N8K70_13885.
- Prenol => Dimethylallyl phosphate. Prenol + ATP <=> Dimethylallyl phosphate + ADP (R12897, EC 2.7.1.-). Catalysed by hydroxyethylthiazole kinase: thiM (N8K70_07050).
